Pentose phosphate pathway in Acinonyx jubatus

Class: Carbohydrate degradation. Proteins placed by automatic annotation (unreviewed entries).

Sub-pathway: D-ribose 5-phosphate from D-ribulose 5-phosphate (non-oxidative stage)
Step 1 of 1: ribose-5-phosphate isomerase (EC 5.3.1.6). Genes: RPIA (A0A6I9ZV81)
  aldehydo-D-ribose 5-phosphate = D-ribulose 5-phosphate [RHEA:14657]

Sub-pathway: D-glyceraldehyde 3-phosphate and beta-D-fructose 6-phosphate from D-ribose 5-phosphate and D-xylulose 5-phosphate (non-oxidative stage)
Step 2 of 3: transaldolase (EC 2.2.1.2). Genes: TALDO1 (A0A6J1YQ25)
  D-sedoheptulose 7-phosphate + D-glyceraldehyde 3-phosphate = D-erythrose 4-phosphate + beta-D-fructose 6-phosphate [RHEA:17053]

Sub-pathway: D-ribulose 5-phosphate from D-glucose 6-phosphate (oxidative stage)
Step 1 of 3: glucose-6-phosphate dehydrogenase (NADP(+)) (EC 1.1.1.49); glucose-6-phosphate dehydrogenase [NAD(P)(+)] (EC 1.1.1.363). Genes: G6PD (A0A6J1YX19)
  D-glucose 6-phosphate + NADP(+) = 6-phospho-D-glucono-1,5-lactone + NADPH + H(+) [RHEA:15841]
Step 2 of 3: 6-phosphogluconolactonase (EC 3.1.1.31). Genes: PGLS (A0A6I9ZHN6)
  6-phospho-D-glucono-1,5-lactone + H2O = 6-phospho-D-gluconate + H(+) [RHEA:12556]
Step 2 of 3: 6-phosphogluconolactonase (EC 3.1.1.31); glucose-6-phosphate dehydrogenase (NADP(+)) (EC 1.1.1.49); glucose-6-phosphate dehydrogenase [NAD(P)(+)] (EC 1.1.1.363); glucose 1-dehydrogenase [NAD(P)(+)] (EC 1.1.1.47). Genes: H6PD (A0A6J1ZGW3)
  6-phospho-D-glucono-1,5-lactone + H2O = 6-phospho-D-gluconate + H(+) [RHEA:12556]
  D-glucose 6-phosphate + NADP(+) = 6-phospho-D-glucono-1,5-lactone + NADPH + H(+) [RHEA:15841]
  D-glucose 6-phosphate + NAD(+) = 6-phospho-D-glucono-1,5-lactone + NADH + H(+) [RHEA:38215]
  D-glucose + NAD(+) = D-glucono-1,5-lactone + NADH + H(+) [RHEA:14293]
  2-deoxy-D-glucose 6-phosphate + NAD(+) = 2-deoxy-6-phospho-D-glucono-1,5-lactone + NADH + H(+) [RHEA:62064]
  D-glucosamine 6-phosphate + NADP(+) = 2-amino-2-deoxy-6-phospho-D-glucono-1,5-lactone + NADPH + 2 H(+) [RHEA:62088]
  D-galactose 6-phosphate + NADP(+) = 6-phospho-D-galactono-1,5-lactone + NADPH + H(+) [RHEA:62072]
  D-glucose + NADP(+) = D-glucono-1,5-lactone + NADPH + H(+) [RHEA:14405]
  2-deoxy-D-glucose 6-phosphate + NADP(+) = 2-deoxy-6-phospho-D-glucono-1,5-lactone + NADPH + H(+) [RHEA:62068]
  D-glucose 6-sulfate + NADP(+) = 6-sulfo-D-glucono-1,5-lactone + NADPH + H(+) [RHEA:62080]
  D-galactose 6-phosphate + NAD(+) = 6-phospho-D-galactono-1,5-lactone + NADH + H(+) [RHEA:62076]
Step 2 of 3: 6-phosphogluconolactonase (EC 3.1.1.31); glucose-6-phosphate dehydrogenase (NADP(+)) (EC 1.1.1.49); glucose-6-phosphate dehydrogenase [NAD(P)(+)] (EC 1.1.1.363); glucose 1-dehydrogenase [NAD(P)(+)] (EC 1.1.1.47). Genes: H6PD (A0A6J1ZGV9)
  6-phospho-D-glucono-1,5-lactone + H2O = 6-phospho-D-gluconate + H(+) [RHEA:12556]
  D-glucose 6-phosphate + NADP(+) = 6-phospho-D-glucono-1,5-lactone + NADPH + H(+) [RHEA:15841]
  D-glucose 6-phosphate + NAD(+) = 6-phospho-D-glucono-1,5-lactone + NADH + H(+) [RHEA:38215]
  2-deoxy-D-glucose 6-phosphate + NADP(+) = 2-deoxy-6-phospho-D-glucono-1,5-lactone + NADPH + H(+) [RHEA:62068]
  D-glucose + NADP(+) = D-glucono-1,5-lactone + NADPH + H(+) [RHEA:14405]
  D-glucosamine 6-phosphate + NADP(+) = 2-amino-2-deoxy-6-phospho-D-glucono-1,5-lactone + NADPH + 2 H(+) [RHEA:62088]
  2-deoxy-D-glucose 6-phosphate + NAD(+) = 2-deoxy-6-phospho-D-glucono-1,5-lactone + NADH + H(+) [RHEA:62064]
  D-glucose + NAD(+) = D-glucono-1,5-lactone + NADH + H(+) [RHEA:14293]
  D-galactose 6-phosphate + NAD(+) = 6-phospho-D-galactono-1,5-lactone + NADH + H(+) [RHEA:62076]
  D-galactose 6-phosphate + NADP(+) = 6-phospho-D-galactono-1,5-lactone + NADPH + H(+) [RHEA:62072]
  D-glucose 6-sulfate + NADP(+) = 6-sulfo-D-glucono-1,5-lactone + NADPH + H(+) [RHEA:62080]
Step 2 of 3: 6-phosphogluconolactonase (EC 3.1.1.31); glucose-6-phosphate dehydrogenase (NADP(+)) (EC 1.1.1.49); glucose-6-phosphate dehydrogenase [NAD(P)(+)] (EC 1.1.1.363); glucose 1-dehydrogenase [NAD(P)(+)] (EC 1.1.1.47). Genes: H6PD (A0A6J1ZG11)
  6-phospho-D-glucono-1,5-lactone + H2O = 6-phospho-D-gluconate + H(+) [RHEA:12556]
  D-glucose 6-phosphate + NADP(+) = 6-phospho-D-glucono-1,5-lactone + NADPH + H(+) [RHEA:15841]
  D-glucose 6-phosphate + NAD(+) = 6-phospho-D-glucono-1,5-lactone + NADH + H(+) [RHEA:38215]
  D-galactose 6-phosphate + NAD(+) = 6-phospho-D-galactono-1,5-lactone + NADH + H(+) [RHEA:62076]
  2-deoxy-D-glucose 6-phosphate + NAD(+) = 2-deoxy-6-phospho-D-glucono-1,5-lactone + NADH + H(+) [RHEA:62064]
  D-glucose + NADP(+) = D-glucono-1,5-lactone + NADPH + H(+) [RHEA:14405]
  D-glucose + NAD(+) = D-glucono-1,5-lactone + NADH + H(+) [RHEA:14293]
  D-galactose 6-phosphate + NADP(+) = 6-phospho-D-galactono-1,5-lactone + NADPH + H(+) [RHEA:62072]
  D-glucosamine 6-phosphate + NADP(+) = 2-amino-2-deoxy-6-phospho-D-glucono-1,5-lactone + NADPH + 2 H(+) [RHEA:62088]
  2-deoxy-D-glucose 6-phosphate + NADP(+) = 2-deoxy-6-phospho-D-glucono-1,5-lactone + NADPH + H(+) [RHEA:62068]
  D-glucose 6-sulfate + NADP(+) = 6-sulfo-D-glucono-1,5-lactone + NADPH + H(+) [RHEA:62080]
Step 2 of 3: 6-phosphogluconolactonase (EC 3.1.1.31); glucose-6-phosphate dehydrogenase (NADP(+)) (EC 1.1.1.49); glucose-6-phosphate dehydrogenase [NAD(P)(+)] (EC 1.1.1.363); glucose 1-dehydrogenase [NAD(P)(+)] (EC 1.1.1.47). Genes: H6PD (A0A6J1ZFQ3)
  6-phospho-D-glucono-1,5-lactone + H2O = 6-phospho-D-gluconate + H(+) [RHEA:12556]
  D-glucose 6-phosphate + NADP(+) = 6-phospho-D-glucono-1,5-lactone + NADPH + H(+) [RHEA:15841]
  D-glucose 6-phosphate + NAD(+) = 6-phospho-D-glucono-1,5-lactone + NADH + H(+) [RHEA:38215]
  D-galactose 6-phosphate + NAD(+) = 6-phospho-D-galactono-1,5-lactone + NADH + H(+) [RHEA:62076]
  D-glucosamine 6-phosphate + NADP(+) = 2-amino-2-deoxy-6-phospho-D-glucono-1,5-lactone + NADPH + 2 H(+) [RHEA:62088]
  D-glucose + NAD(+) = D-glucono-1,5-lactone + NADH + H(+) [RHEA:14293]
  2-deoxy-D-glucose 6-phosphate + NADP(+) = 2-deoxy-6-phospho-D-glucono-1,5-lactone + NADPH + H(+) [RHEA:62068]
  D-glucose + NADP(+) = D-glucono-1,5-lactone + NADPH + H(+) [RHEA:14405]
  D-galactose 6-phosphate + NADP(+) = 6-phospho-D-galactono-1,5-lactone + NADPH + H(+) [RHEA:62072]
  D-glucose 6-sulfate + NADP(+) = 6-sulfo-D-glucono-1,5-lactone + NADPH + H(+) [RHEA:62080]
  2-deoxy-D-glucose 6-phosphate + NAD(+) = 2-deoxy-6-phospho-D-glucono-1,5-lactone + NADH + H(+) [RHEA:62064]
Step 2 of 3: 6-phosphogluconolactonase (EC 3.1.1.31); glucose-6-phosphate dehydrogenase (NADP(+)) (EC 1.1.1.49); glucose-6-phosphate dehydrogenase [NAD(P)(+)] (EC 1.1.1.363); glucose 1-dehydrogenase [NAD(P)(+)] (EC 1.1.1.47). Genes: H6PD (A0A6J1ZI23)
  6-phospho-D-glucono-1,5-lactone + H2O = 6-phospho-D-gluconate + H(+) [RHEA:12556]
  D-glucose 6-phosphate + NADP(+) = 6-phospho-D-glucono-1,5-lactone + NADPH + H(+) [RHEA:15841]
  D-glucose 6-phosphate + NAD(+) = 6-phospho-D-glucono-1,5-lactone + NADH + H(+) [RHEA:38215]
  D-glucose 6-sulfate + NADP(+) = 6-sulfo-D-glucono-1,5-lactone + NADPH + H(+) [RHEA:62080]
  D-glucose + NAD(+) = D-glucono-1,5-lactone + NADH + H(+) [RHEA:14293]
  D-galactose 6-phosphate + NADP(+) = 6-phospho-D-galactono-1,5-lactone + NADPH + H(+) [RHEA:62072]
  2-deoxy-D-glucose 6-phosphate + NAD(+) = 2-deoxy-6-phospho-D-glucono-1,5-lactone + NADH + H(+) [RHEA:62064]
  D-glucosamine 6-phosphate + NADP(+) = 2-amino-2-deoxy-6-phospho-D-glucono-1,5-lactone + NADPH + 2 H(+) [RHEA:62088]
  2-deoxy-D-glucose 6-phosphate + NADP(+) = 2-deoxy-6-phospho-D-glucono-1,5-lactone + NADPH + H(+) [RHEA:62068]
  D-galactose 6-phosphate + NAD(+) = 6-phospho-D-galactono-1,5-lactone + NADH + H(+) [RHEA:62076]
  D-glucose + NADP(+) = D-glucono-1,5-lactone + NADPH + H(+) [RHEA:14405]
Step 3 of 3: phosphogluconate dehydrogenase (NADP(+)-dependent, decarboxylating) (EC 1.1.1.44). Genes: PGD (A0A6J0A689)
  6-phospho-D-gluconate + NADP(+) = D-ribulose 5-phosphate + CO2 + NADPH [RHEA:10116]

Not placed at a step:
Other members. Genes: H6PD (A0A6J1ZI19)
